7,8-dihydroneopterin triphosphate biosynthesis in Nesidiocoris tenuis

Class: Cofactor biosynthesis. Proteins placed by automatic annotation (unreviewed entries).

Other members. Genes: NTEN_LOCUS3396 (A0A6H5G520)
